Pathway: Vancomycin resistance - Chitinibacter mangrovi
KEGG pathway cmav01502
Organism: Chitinibacter mangrovi (Prokaryotes > Bacteria > Betaproteobacteria > Chitinibacter)
Derived from the reference map by orthology, which does not show that the pathway is active here.
Only part of this genome's gene assignments is listed here.
Class: Human Diseases > Drug resistance: antimicrobial

[Genes]
- mraY (ABHF33_09970): phospho-N-acetylmuramoyl-pentapeptide-transferase [K01000; EC 2.7.8.13]
- alr (ABHF33_11320): alanine racemase [K01775; EC 5.1.1.1]
- murF (ABHF33_09965): UDP-N-acetylmuramoyl-tripeptide--D-alanyl-D-alanine ligase [K01929; EC 6.3.2.10]
- murG (ABHF33_09985): UDP-N-acetylglucosamine--N-acetylmuramyl-(pentapeptide) pyrophosphoryl-undecaprenol N-acetylglucosamine transferase [K02563; EC 2.4.1.227]
